XMP biosynthesis via de novo pathway in Alkalispirillum mobile

Class: Purine metabolism. Proteins placed by automatic annotation (unreviewed entries).

Sub-pathway: XMP from IMP
Step 1 of 1: IMP dehydrogenase (EC 1.1.1.205). Genes: guaB (DFR31_1883, A0A498BZA1)
  IMP + NAD(+) + H2O = XMP + NADH + H(+) [RHEA:11708]
